# FOXP3
Organism: Homo sapiens
Evidence: text mining, prediction, high-throughput screens or automatic expansion of pathway diagrams; not curated as such by hand
Identifier: B7ZLG1

Text-mined or predicted regulation:
1. PIM2 (Serine/threonine-protein kinase pim-2) acts on FOXP3 [REACH; PMID 33912156]

Intercellular roles and location: intracellular
SIGNOR pathways: Chemokines PDAC